Phosphatidylethanolamine biosynthesis in Qipengyuania soli

Class: Phospholipid metabolism. Proteins placed by automatic annotation (unreviewed entries).

Sub-pathway: phosphatidylethanolamine from CDP-diacylglycerol
Step 2 of 2: phosphatidylserine decarboxylase (EC 4.1.1.65). Genes: psd (IRL76_03760, A0A7S8F637)
  a 1,2-diacyl-sn-glycero-3-phospho-L-serine + H(+) = a 1,2-diacyl-sn-glycero-3-phosphoethanolamine + CO2 [RHEA:20828]
